Cholesterol biosynthesis in Rhodnius neglectus

Class: Steroid biosynthesis. Proteins placed by automatic annotation (unreviewed entries).

Member: diphosphomevalonate decarboxylase (EC 4.1.1.33). Genes: A0A0P4VUR6
  (R)-5-diphosphomevalonate + ATP = isopentenyl diphosphate + ADP + CO2 + phosphate [RHEA:23732]
